Pathway: Fatty acid degradation - Thermostichus vulcanus
KEGG pathway tvn00071
Organism: Thermostichus vulcanus (Prokaryotes > Bacteria > Cyanobacteriota > Thermostichus)
Derived from the reference map by orthology, which does not show that the pathway is active here.
Class: Metabolism > Lipid metabolism

Reactions
- Hexadecanoic acid <=> Palmitoyl-CoA. ATP + Hexadecanoic acid + CoA <=> AMP + Palmitoyl-CoA + Diphosphate (R01280, EC 6.2.1.3). Catalysed by long-chain-fatty-acid---CoA ligase: NIES2134_112550.
- Primary alcohol <=> Aldehyde. Primary alcohol + NAD+ <=> Aldehyde + NADH + H+ (R00623, EC 1.1.1.1). Catalysed by acetaldehyde dehydrogenase / alcohol dehydrogenase: NIES2134_105070.

Modules complete in this genome
- beta-Oxidation, acyl-CoA synthesis (M00086)
